Protein lipoylation via exogenous pathway in Peribacillus simplex

Class: Protein modification. Proteins placed by automatic annotation (unreviewed entries).

Sub-pathway: protein N(6)-(lipoyl)lysine from lipoate
Step 1 of 2: lipoate--protein ligase (EC 6.3.1.20). Genes: AS888_23315 (A0A109MWC3)
  L-lysyl-[lipoyl-carrier protein] + (R)-lipoate + ATP = N(6)-[(R)-lipoyl]-L-lysyl-[lipoyl-carrier protein] + AMP + diphosphate + H(+) [RHEA:49288]
